L-arginine biosynthesis in Allomuricauda ruestringensis DSM 13258

Class: Amino-acid biosynthesis. Proteins placed by automatic annotation (unreviewed entries).

Sub-pathway: N(2)-acetyl-L-ornithine from L-glutamate
Step 2 of 4: acetylglutamate kinase (EC 2.7.2.8). Genes: argB (Murru_0932, G2PLE7)
  N-acetyl-L-glutamate + ATP = N-acetyl-L-glutamyl 5-phosphate + ADP [RHEA:14629]
Step 3 of 4: N-acetyl-gamma-glutamyl-phosphate reductase (EC 1.2.1.38). Genes: argC (Murru_0927, G2PKZ5)
  N-acetyl-L-glutamate 5-semialdehyde + phosphate + NADP(+) = N-acetyl-L-glutamyl 5-phosphate + NADPH + H(+) [RHEA:21588]

Sub-pathway: carbamoyl phosphate from bicarbonate
Step 1 of 1: carbamoyl-phosphate synthase (glutamine-hydrolyzing) (EC 6.3.5.5). Genes: carA (Murru_0652, G2PSM9)
  hydrogencarbonate + L-glutamine + 2 ATP + H2O = carbamoyl phosphate + L-glutamate + 2 ADP + phosphate + 2 H(+) [RHEA:18633]
  L-glutamine + H2O = L-glutamate + NH4(+) [RHEA:15889]

Sub-pathway: L-arginine from L-ornithine and carbamoyl phosphate
Step 3 of 3: argininosuccinate lyase (EC 4.3.2.1). Genes: argH (Murru_0934, G2PLE9)
  2-(N(omega)-L-arginino)succinate = fumarate + L-arginine [RHEA:24020]

Not placed at a step:
Member: N-succinylornithine carbamoyltransferase (EC 2.1.3.11). Genes: argF' (Murru_0930, G2PLE5)
  N(2)-succinyl-L-ornithine + carbamoyl phosphate = N(2)-succinyl-L-citrulline + phosphate + H(+) [RHEA:25884]
Other members. Genes: Murru_0926 (G2PKZ4)
